A KEGG organism pathway
Organism: Staphylococcus simulans (Prokaryotes > Bacteria > Bacilli > Staphylococcus)
Derived from the reference map by orthology, which does not show that the pathway is active here.

[Reaction sequence 1]
Step 1: L-Ornithine <=> L-Glutamate 5-semialdehyde. L-Ornithine + 2-Oxoglutarate <=> L-Glutamate 5-semialdehyde + L-Glutamate (R00667, EC 2.6.1.13). Catalysed by ornithine--oxo-acid transaminase: AL483_07145.
Step 2: L-Glutamate 5-semialdehyde <=> (S)-1-Pyrroline-5-carboxylate. L-Glutamate 5-semialdehyde <=> (S)-1-Pyrroline-5-carboxylate + H2O (R03314). Non-enzymatic.
Step 3: (S)-1-Pyrroline-5-carboxylate <=> L-Proline. L-Proline + NAD+ <=> (S)-1-Pyrroline-5-carboxylate + NADH + H+ (R01248, EC 1.5.1.2). Catalysed by pyrroline-5-carboxylate reductase: proC (AL483_04290). Alternatively: L-Proline + NADP+ <=> (S)-1-Pyrroline-5-carboxylate + NADPH + H+ (R01251, EC 1.5.1.2). Catalysed by pyrroline-5-carboxylate reductase: proC.
Step 4: L-Proline => (S)-1-Pyrroline-5-carboxylate. L-Proline + Quinone <=> (S)-1-Pyrroline-5-carboxylate + Hydroquinone (R01253, EC 1.5.5.2). Catalysed by proline dehydrogenase: AL483_03110.

[Further reactions]
- N4-Acetylaminobutanal => 4-Acetamidobutanoate. N4-Acetylaminobutanal + NAD+ + H2O <=> 4-Acetamidobutanoate + NADH + H+ (R05050, EC 1.2.1.3). Catalysed by aldehyde dehydrogenase (NAD+): AL483_01750, AL483_11865.
- L-Glutamate 5-semialdehyde => L-Glutamate. L-Glutamate 5-semialdehyde + NADP+ + H2O <=> L-Glutamate + NADPH + H+ (R13148, EC 1.2.1.88). Catalysed by 1-pyrroline-5-carboxylate dehydrogenase: pruA (AL483_07150).
- N(omega)-Hydroxyarginine => Nitric oxide. 2 N(omega)-Hydroxyarginine + Reduced flavodoxin + 2 Oxygen <=> 2 L-Citrulline + 2 Nitric oxide + Oxidized flavodoxin + 2 H2O (R11713, EC 1.14.14.47). Catalysed by nitric-oxide synthase, bacterial: AL483_02365.
- L-Arginine => N(omega)-Hydroxyarginine. 2 L-Arginine + 2 Reduced flavodoxin + 2 Oxygen <=> 2 N(omega)-Hydroxyarginine + 2 Oxidized flavodoxin + 2 H2O (R11712, EC 1.14.14.47). Catalysed by nitric-oxide synthase, bacterial: AL483_02365.
- 4-Aminobutyraldehyde => 4-Aminobutanoate. 4-Aminobutyraldehyde + NADP+ + H2O <=> 4-Aminobutanoate + NADPH + H+ (R01986, EC 1.2.1.3). Catalysed by aldehyde dehydrogenase (NAD+): AL483_01750, AL483_11865.
- 4-Aminobutyraldehyde => 4-Aminobutanoate. 4-Aminobutyraldehyde + NAD+ + H2O <=> 4-Aminobutanoate + NADH + H+ (R02549, EC 1.2.1.3). Catalysed by aldehyde dehydrogenase (NAD+): AL483_01750, AL483_11865.
- Putrescine => N-Acetylputrescine. Acetyl-CoA + Putrescine <=> CoA + N-Acetylputrescine (R01154, EC 2.3.1.57). Catalysed by diamine N-acetyltransferase: AL483_10010.
- Creatinine => N-Methylhydantoin. Creatinine + H2O <=> N-Methylhydantoin + Ammonia (R02922, EC 3.5.4.21). Catalysed by cytosine/creatinine deaminase: AL483_10380.
- L-Glutamate 5-semialdehyde => L-Glutamate. L-Glutamate 5-semialdehyde + NAD+ + H2O <=> L-Glutamate + NADH + H+ (R00245, EC 1.2.1.88). Catalysed by 1-pyrroline-5-carboxylate dehydrogenase: pruA.
- (S)-1-Pyrroline-5-carboxylate => L-Glutamate. (S)-1-Pyrroline-5-carboxylate + NAD+ + 2 H2O <=> L-Glutamate + NADH + H+ (R00707, EC 1.2.1.88). Catalysed by 1-pyrroline-5-carboxylate dehydrogenase: pruA.
- L-1-Pyrroline-3-hydroxy-5-carboxylate => Hydroxyproline. Hydroxyproline + NAD+ <=> L-1-Pyrroline-3-hydroxy-5-carboxylate + NADH + H+ (R03291, EC 1.5.1.2). Catalysed by pyrroline-5-carboxylate reductase: proC.
- L-1-Pyrroline-3-hydroxy-5-carboxylate => Hydroxyproline. Hydroxyproline + NADP+ <=> L-1-Pyrroline-3-hydroxy-5-carboxylate + NADPH + H+ (R03293, EC 1.5.1.2). Catalysed by pyrroline-5-carboxylate reductase: proC.
- L-4-Hydroxyglutamate semialdehyde => L-erythro-4-Hydroxyglutamate. L-erythro-4-Hydroxyglutamate + NADH + H+ <=> L-4-Hydroxyglutamate semialdehyde + NAD+ + H2O (R05051, EC 1.2.1.88). Catalysed by 1-pyrroline-5-carboxylate dehydrogenase: pruA.
- L-erythro-4-Hydroxyglutamate => (4R)-4-Hydroxy-2-oxoglutarate. D-Aspartate + (4R)-4-Hydroxy-2-oxoglutarate <=> Oxaloacetate + L-erythro-4-Hydroxyglutamate (R05053, EC 2.6.1.21). Catalysed by D-alanine transaminase: dat (AL483_03175).
- L-1-Pyrroline-3-hydroxy-5-carboxylate => L-erythro-4-Hydroxyglutamate. L-1-Pyrroline-3-hydroxy-5-carboxylate + NAD+ + 2 H2O <=> L-erythro-4-Hydroxyglutamate + NADH + H+ (R04444, EC 1.2.1.88). Catalysed by 1-pyrroline-5-carboxylate dehydrogenase: pruA.
- L-1-Pyrroline-3-hydroxy-5-carboxylate => L-erythro-4-Hydroxyglutamate. L-1-Pyrroline-3-hydroxy-5-carboxylate + NADP+ + 2 H2O <=> L-erythro-4-Hydroxyglutamate + NADPH + H+ (R04445, EC 1.2.1.88). Catalysed by 1-pyrroline-5-carboxylate dehydrogenase: pruA.

This pathway is Arginine and proline metabolism - Staphylococcus simulans.
KEGG pathway ssif00330
Class: Metabolism > Amino acid metabolism

[Modules complete in this genome]
- Proline degradation, proline => glutamate (M00970)
- Proline metabolism (M00972)
